Organism: Gossypium hirsutum
Source: MapMan bin assignment (PLAZA 5.0)

Genes assigned to this bin (4):
Gohir.A10G149066, Gohir.A10G149132, Gohir.D13G061400, Gohir.D13G150201

MapMan bin: Enzyme classification > EC_2 transferases > EC_2.6 transferase transferring nitrogenous group
Identifier: 50.2.6
Parent bin: Enzyme classification > EC_2 transferases
